# Coenzyme metabolism > lipoic acid biosynthesis

Organism: Solanum tuberosum
Source: MapMan bin assignment (PLAZA 5.0)

Coenzyme metabolism > lipoic acid biosynthesis > lipoate synthase (1):
LOC102581126

Coenzyme metabolism > lipoic acid biosynthesis > lipoyltransferase (4):
LOC102589650, LOC102599786, LOC102584818, PGSC0003DMG400031780

Identifier: 7.15
Parent bin: Coenzyme metabolism
Child terms with annotated genes: Coenzyme metabolism > lipoic acid biosynthesis > lipoate synthase (1); Coenzyme metabolism > lipoic acid biosynthesis > lipoyltransferase (4)
